Serratia marcescens ICU-2

Carbohydrate-active enzymes of this genome, by CAZy family (locus or protein name [GenBank protein]).
Taxonomy ID: 615
Lineage: cellular organisms; Bacteria; Pseudomonadati; Pseudomonadota; Gammaproteobacteria; Enterobacterales; Yersiniaceae; Serratia
Glycoside Hydrolases (GH) in 41 proteins; GlycosylTransferases (GT) in 43 proteins; Carbohydrate Esterases (CE) in 3 proteins; Auxiliary Activitys (AA) in 2 proteins; Carbohydrate-Binding Modules (CBM) in 8 proteins

GH1
  HZZ06_12035 [QLJ31607.1]
  HZZ06_02640 [QLJ30092.1]
  HZZ06_00685 (AscB) [QLJ29781.1]
GH3
  HZZ06_09245 (NagZ) [QLJ31166.1]
  HZZ06_11015 [QLJ31443.1]
  HZZ06_06755 (BglX) [QLJ30760.1]
GH8
  HZZ06_00800 (BcsZ) [QLJ33680.1]
GH13
  HZZ06_06885 (AmyA) [QLJ30778.1]
  HZZ06_02435 (TreC) [QLJ30058.1]
GH15
  HZZ06_23740 [QLJ33483.1]
GH18
  HZZ06_13285 [QLJ31810.1]
  HZZ06_00735 [QLJ29788.1]
GH20
  HZZ06_02455 [QLJ30062.1]
GH23
  HZZ06_20450 [QLJ32945.1]
  HZZ06_18035 (MltF) [QLJ33837.1]
  HZZ06_20230 (MltC) [QLJ32912.1]
  HZZ06_03250 (SltY) [QLJ30193.1]
  HZZ06_10335 [QLJ31332.1]
GH23+CBM50+CBM50
  HZZ06_04245 (MltD) [QLJ30362.1]
GH24
  HZZ06_04165 [QLJ30348.1]
  HZZ06_14640 [QLJ33804.1]
  HZZ06_19755 [QLJ32839.1]
GH31
  HZZ06_17785 [QLJ32515.1]
GH32
  HZZ06_20405 [QLJ33864.1]
  HZZ06_10105 [QLJ31297.1]
GH39
  HZZ06_07610 [QLJ30897.1]
GH63
  HZZ06_09505 (YgjK) [QLJ31203.1]
GH73
  HZZ06_14365 (FlgJ) [QLJ31987.1]
GH77
  HZZ06_22340 (MalQ) [QLJ33256.1]
GH102
  HZZ06_18855 (MltA) [QLJ32694.1]
GH103
  HZZ06_13420 [QLJ31835.1]
  HZZ06_16725 (MltB) [QLJ32351.1]
GHnc
  HZZ06_24145 [QLJ33554.1]
  HZZ06_14885 [QLJ32067.1]
  HZZ06_23945 [QLJ33518.1]
  HZZ06_09170 (MltG) [QLJ31151.1]
GT1
  HZZ06_03405 [QLJ33697.1]
GT2
  HZZ06_07655 [QLJ30905.1]
  HZZ06_08970 (MdoH) [QLJ31117.1]
  HZZ06_23335 [QLJ33415.1]
  HZZ06_23295 [QLJ33409.1]
  HZZ06_16740 [QLJ32353.1]
  HZZ06_14010 [QLJ31934.1]
  HZZ06_00790 (BcsA) [QLJ29798.1]
  HZZ06_14020 [QLJ31936.1]
  HZZ06_04815 [QLJ30455.1]
  HZZ06_04805 [QLJ30453.1]
  HZZ06_13705 [QLJ31881.1]
  HZZ06_10445 (ArnC) [QLJ31349.1]
GT4
  HZZ06_23315 [QLJ33413.1]
  HZZ06_07585 [QLJ30892.1]
  HZZ06_14015 [QLJ31935.1]
  HZZ06_23285 [QLJ33407.1]
  HZZ06_07590 [QLJ30893.1]
  HZZ06_07575 [QLJ30890.1]
GT9
  HZZ06_23280 (RfaC) [QLJ33406.1]
  HZZ06_23310 (RfaQ) [QLJ33412.1]
  HZZ06_23300 [QLJ33410.1]
  HZZ06_15395 [QLJ32151.1]
GT19
  HZZ06_18680 (LpxB) [QLJ32667.1]
GT20
  HZZ06_02740 (fragment) [QLJ30110.1]
GT26
  HZZ06_00920 (RffM) [QLJ29817.1]
GT28
  HZZ06_03680 (MurG) [QLJ30265.1]
GT30
  HZZ06_23330 (WaaA) [QLJ33414.1]
GT35
  HZZ06_22415 (GlgP) [QLJ33270.1]
  HZZ06_22345 (MalP) [QLJ33257.1]
GT44
  HZZ06_11255 (fragment) [QLJ31486.1]
GT51
  HZZ06_20870 (MtgA) [QLJ33015.1]
  HZZ06_22230 (MrcA) [QLJ33238.1]
  HZZ06_18780 (PbpC) [QLJ32682.1]
GT83
  HZZ06_10460 (ArnT) [QLJ31350.1]
GT84+GH189+GH94
  HZZ06_16155 [QLJ32265.1]
GT99+GT2+GTnc
  HZZ06_07670 [QLJ30908.1]
GT119
  HZZ06_03675 (FtsW) [QLJ30264.1]
  HZZ06_05820 (MrdB) [QLJ30618.1]
GT121
  HZZ06_23290 [QLJ33408.1]
  HZZ06_15400 [QLJ32152.1]
CE4+GH153
  HZZ06_16745 (PgaB) [QLJ32354.1]
CE9
  HZZ06_05980 (NagA) [QLJ30636.1]
CE11
  HZZ06_03710 (LpxC) [QLJ30271.1]
AA10
  HZZ06_17180 [QLJ32420.1]
AA10+CBM73
  HZZ06_05310 (GbpA) [QLJ30537.1]
CBM48+GH13
  HZZ06_22435 (GlgB) [QLJ33273.1]
  HZZ06_22430 (GlgX) [QLJ33272.1]
CBM50
  HZZ06_03990 (NlpD) [QLJ30321.1]
  HZZ06_19220 [QLJ32750.1]
  HZZ06_13865 (LysM) [QLJ31912.1]
CBM50+CBM50
  HZZ06_01900 (AmiB) [QLJ29966.1]